Riboflavin biosynthesis in Parabacteroides goldsteinii dnLKV18

Class: Cofactor biosynthesis. Proteins placed by automatic annotation (unreviewed entries).

Sub-pathway: 2-hydroxy-3-oxobutyl phosphate from D-ribulose 5-phosphate
Step 1 of 1: 3,4-dihydroxy-2-butanone-4-phosphate synthase (EC 4.1.99.12). Genes: ribB (C803_04064, S0GLC3)
  D-ribulose 5-phosphate = (2S)-2-hydroxy-3-oxobutyl phosphate + formate + H(+) [RHEA:18457]
Step 1 of 1: 3,4-dihydroxy-2-butanone-4-phosphate synthase (EC 4.1.99.12); GTP cyclohydrolase II (EC 3.5.4.25). Genes: ribBA (C803_03287, S0GQC5)
  D-ribulose 5-phosphate = (2S)-2-hydroxy-3-oxobutyl phosphate + formate + H(+) [RHEA:18457]
  GTP + 4 H2O = 2,5-diamino-6-hydroxy-4-(5-phosphoribosylamino)-pyrimidine + formate + 2 phosphate + 3 H(+) [RHEA:23704]

Sub-pathway: 5-amino-6-(D-ribitylamino)uracil from GTP
Step 2 of 4: diaminohydroxyphosphoribosylaminopyrimidine deaminase (EC 3.5.4.26); 5-amino-6-(5-phosphoribosylamino)uracil reductase (EC 1.1.1.193). Genes: C803_02936 (S0GHH3)
  2,5-diamino-6-hydroxy-4-(5-phosphoribosylamino)-pyrimidine + H2O + H(+) = 5-amino-6-(5-phospho-D-ribosylamino)uracil + NH4(+) [RHEA:21868]
  5-amino-6-(5-phospho-D-ribitylamino)uracil + NADP(+) = 5-amino-6-(5-phospho-D-ribosylamino)uracil + NADPH + H(+) [RHEA:17845]

Sub-pathway: riboflavin from 2-hydroxy-3-oxobutyl phosphate and 5-amino-6-(D-ribitylamino)uracil
Step 1 of 2: 6,7-dimethyl-8-ribityllumazine synthase (EC 2.5.1.78). Genes: ribH (C803_05170, S0GEZ4)
  (2S)-2-hydroxy-3-oxobutyl phosphate + 5-amino-6-(D-ribitylamino)uracil = 6,7-dimethyl-8-(1-D-ribityl)lumazine + phosphate + 2 H2O + H(+) [RHEA:26152]
